Arginine biosynthesis - Thiovibrio sp. Mzg5
KEGG pathway thiv00220
Organism: Thiovibrio sp. Mzg5
The steps and any description are KEGG's general ones. This genome's genes are matched to them by orthology.
Only part of this genome's gene assignments is listed here.
Class: Metabolism > Amino acid metabolism

Reactions
L-Citrulline + L-Aspartate => N-(L-Arginino)succinate. ATP + L-Citrulline + L-Aspartate <=> AMP + Diphosphate + N-(L-Arginino)succinate (R01954, EC 6.3.4.5). Catalysed by argininosuccinate synthase: argG (MDB5_21730).
